L-homocysteine biosynthesis in Petunia x hybrida

Class: Amino-acid biosynthesis. Proteins placed by automatic annotation (unreviewed entries).

Sub-pathway: L-homocysteine from S-adenosyl-L-homocysteine
Step 1 of 1: adenosylhomocysteinase (EC 3.13.2.1). Genes: A7XB36, PETCBP (Q947H3)
  S-adenosyl-L-homocysteine + H2O = L-homocysteine + adenosine [RHEA:21708]
